Lipoprotein biosynthesis (N-acyl transfer) in Vibrio scophthalmi

Class: Protein modification. Proteins placed by automatic annotation (unreviewed entries).

Member: apolipoprotein N-acyltransferase (EC 2.3.1.269). Genes: lnt (VSVS05_02078, A0A1C7FBA8)
  N-terminal S-1,2-diacyl-sn-glyceryl-L-cysteinyl-[lipoprotein] + a glycerophospholipid = N-acyl-S-1,2-diacyl-sn-glyceryl-L-cysteinyl-[lipoprotein] + a 2-acyl-sn-glycero-3-phospholipid + H(+) [RHEA:48228]
